Lipopolysaccharide biosynthesis in Flavobacterium alkalisoli

Class: Bacterial outer membrane biogenesis. Proteins placed by automatic annotation (unreviewed entries).

Member: 3-deoxy-8-phosphooctulonate synthase (EC 2.5.1.55). Genes: FUA48_10075 (A0A5B9FRE5)
  D-arabinose 5-phosphate + phosphoenolpyruvate + H2O = 3-deoxy-alpha-D-manno-2-octulosonate-8-phosphate + phosphate [RHEA:14053]
